MapMan bin: Solute transport > carrier-mediated transport > APC superfamily > aromatic amino acid transporter (HAAAP)
Species: Solanum tuberosum
Database: MapMan bin assignment (PLAZA 5.0)
Identifier: 24.2.3.8
Parent bin: Solute transport > carrier-mediated transport > APC superfamily

Genes assigned to this bin (3):
- LOC102588196 (tyrosine-specific transport protein)
- LOC102592173 (tyrosine-specific transport protein)
- PGSC0003DMG400024391
